Ribosome 30S subunit in Thermincola potens JR

Genome GCF_000092945.1 (Clostridia); 21 of 21 orthologous groups present.

- RpsA, Ribosomal protein S1 (COG0539): THERJR_RS08030 (WP_013120457.1, 674 aa)
- RpsB, Ribosomal protein S2 (COG0052): THERJR_RS06860 (WP_013120231.1, 239 aa)
- RpsC, Ribosomal protein S3 (COG0092): THERJR_RS01605 (WP_013119213.1, 220 aa)
- RpsD, Ribosomal protein S4 or related protein (COG0522): THERJR_RS01710 (WP_013119233.1, 208 aa)
- RpsE, Ribosomal protein S5 (COG0098): THERJR_RS01660 (WP_013119224.1, 166 aa)
- RpsF, Ribosomal protein S6 (COG0360): THERJR_RS14990 (WP_013121796.1, 95 aa)
- RpsG, Ribosomal protein S7 (COG0049): THERJR_RS01555 (WP_013119204.1, 156 aa)
- RpsH, Ribosomal protein S8 (COG0096): THERJR_RS01645 (WP_013119221.1, 132 aa)
- RpsI, Ribosomal protein S9 (COG0103): THERJR_RS01750 (WP_013119242.1, 130 aa)
- RpsJ, Ribosomal protein S10 (COG0051): THERJR_RS01570 (WP_013119206.1, 102 aa)
- RpsK, Ribosomal protein S11 (COG0100): THERJR_RS01705 (WP_013119232.1, 128 aa)
- RpsL, Ribosomal protein S12 (COG0048): THERJR_RS01550 (WP_013119203.1, 125 aa)
- RpsM, Ribosomal protein S13 (COG0099): THERJR_RS01700 (WP_013119231.1, 123 aa)
- RpsN, Ribosomal protein S14 (COG0199): THERJR_RS01640 (WP_013119220.1, 61 aa)
- RpsO, Ribosomal protein S15P/S13E (COG0184): THERJR_RS07000 (WP_013120258.1, 89 aa)
- RpsP, Ribosomal protein S16 (COG0228): THERJR_RS10300 (WP_013120899.1, 82 aa)
- RpsQ, Ribosomal protein S17 (COG0186): THERJR_RS01620 (WP_013119216.1, 86 aa)
- RpsR, Ribosomal protein S18 (COG0238): THERJR_RS14980 (WP_013121794.1, 76 aa)
- RpsS, Ribosomal protein S19 (COG0185): THERJR_RS01595 (WP_013119211.1, 94 aa)
- RpsT, Ribosomal protein S20 (COG0268): THERJR_RS12370 (WP_013121298.1, 88 aa)
- RpsU, Ribosomal protein S21 (COG0828): THERJR_RS12285 (WP_013121281.1, 58 aa)
